Organism: Vanilla planifolia
Source: MapMan bin assignment (PLAZA 5.0)

Genes assigned to this bin (5):
HPP92_008317 HPP92_023422 HPP92_010703 HPP92_024903 HPP92_010677

MapMan bin: Vesicle trafficking > post-Golgi trafficking > clathrin coated vesicle (CCV) machinery > CCV accessory factor activities > clathrin uncoating protein (AUL)
Identifier: 22.3.1.8.4
Parent bin: Vesicle trafficking > post-Golgi trafficking > clathrin coated vesicle (CCV) machinery > CCV accessory factor activities
